L-histidine degradation into L-glutamate in Flavobacterium aquatile LMG 4008 = ATCC 11947

Class: Amino-acid degradation. Proteins placed by automatic annotation (unreviewed entries).

Sub-pathway: N-formimidoyl-L-glutamate from L-histidine
Step 1 of 3: histidine ammonia-lyase (EC 4.3.1.3). Genes: LG45_11270 (A0A095STM9)
  L-histidine = trans-urocanate + NH4(+) [RHEA:21232]
Step 2 of 3: urocanate hydratase (EC 4.2.1.49). Genes: LG45_01635 (A0A095SYN4)
  4-imidazolone-5-propanoate = trans-urocanate + H2O [RHEA:13101]
Step 3 of 3: imidazolonepropionase (EC 3.5.2.7). Genes: hutI (LG45_11050, A0A095TZ66)
  4-imidazolone-5-propanoate + H2O = N-formimidoyl-L-glutamate [RHEA:23660]
